# Monobactam biosynthesis - Arboribacterium acericorticis IAD-21
KEGG pathway aacr00261
Organism: Arboribacterium acericorticis IAD-21
Projected from a reference pathway through KEGG orthologs, so not all of it need apply to this organism.
Only part of this genome's gene assignments is listed here.
Class: Metabolism > Biosynthesis of other secondary metabolites

[Reactions]
- Sulfate => Adenylyl sulfate. ATP + Sulfate <=> Diphosphate + Adenylyl sulfate (R00529, EC 2.7.7.4). Catalysed by sulfate adenylyltransferase subunit 2: cysD (IAD21_06101).
